MapMan bin: Vesicle trafficking > endocytic trafficking > ESCRT-mediated sorting > ESCRT-I complex > component VPS23
Species: Solanum tuberosum
Database: MapMan bin assignment (PLAZA 5.0)
Identifier: 22.4.1.1.1
Parent bin: Vesicle trafficking > endocytic trafficking > ESCRT-mediated sorting > ESCRT-I complex

Genes assigned to this bin (2):
- LOC102588962 (protein ELC-like)
- LOC102593614 (protein ELC-like)
